Taurine and hypotaurine metabolism - Corynebacterium doosanense
KEGG pathway cdo00430
Organism: Corynebacterium doosanense (Prokaryotes > Bacteria > Actinomycetota > Corynebacterium)
Projected from a reference pathway through KEGG orthologs, so not all of it need apply to this organism.
Class: Metabolism > Metabolism of other amino acids

Phosphate acetyltransferase-acetate kinase pathway, acetyl-CoA => acetate (module M00579, complete in this genome):
(1) Acetyl-CoA <=> Acetyl phosphate. Acetyl-CoA + Orthophosphate <=> CoA + Acetyl phosphate (R00230, EC 2.3.1.8). Catalysed by phosphate acetyltransferase: CDOO_11985.
(2) Acetyl phosphate <=> Acetate. ATP + Acetate <=> ADP + Acetyl phosphate (R00315, EC 2.7.2.1). Catalysed by acetate kinase: CDOO_11980.

Further reactions:
2-Oxoglutarate + Taurine => L-Glutamate + Sulfoacetaldehyde. Taurine + 2-Oxoglutarate <=> Sulfoacetaldehyde + L-Glutamate (R01684, EC 2.6.1.55). Catalysed by taurine---2-oxoglutarate transaminase: CDOO_12985.
Taurine => 5-L-Glutamyl-taurine. (5-L-Glutamyl)-peptide + Taurine <=> Peptide + 5-L-Glutamyl-taurine (R01687, EC 2.3.2.2). Catalysed by gamma-glutamyltranspeptidase / glutathione hydrolase: CDOO_00525.
L-Alanine <=> Pyruvate. L-Alanine + NAD+ + H2O <=> Pyruvate + Ammonia + NADH + H+ (R00396, EC 1.4.1.1). Catalysed by alanine dehydrogenase: CDOO_00510.

Modules complete in this genome:
Phosphate acetyltransferase-acetate kinase pathway, acetyl-CoA => acetate (M00579)
